# Phytohormone action > auxin > perception and signal transduction > transcriptional co-repressor (TPL/TPR)

Organism: Daucus carota
Source: MapMan bin assignment (PLAZA 5.0)

Genes assigned to this bin (5):
- DCAR_004254
- DCAR_021347
- DCAR_009319
- DCAR_025528
- DCAR_021358

Identifier: 11.2.2.3
Parent bin: Phytohormone action > auxin > perception and signal transduction
